Polypeptide chain elongation in Jeotgalibacillus malaysiensis

Class: Protein biosynthesis. Proteins placed by automatic annotation (unreviewed entries).

Other members. Genes: efp (JMA_21080, A0A0B5AMF7)
